Organism: Cryptosporangium arvum DSM 44712. Proteins placed by automatic annotation (unreviewed entries).

Sub-pathway: 3,4-dihydroxybenzoate from 3-dehydroquinate
Step 2 of 2: 3-dehydroshikimate dehydratase (EC 4.2.1.118). Genes: CryarDRAFT_2927 (A0A010ZX64)
  3-dehydroshikimate = 3,4-dihydroxybenzoate + H2O [RHEA:24848]

Pathway: 3,4-dihydroxybenzoate biosynthesis (aromatic compound metabolism) in Cryptosporangium arvum DSM 44712.
